Sulfate assimilation in Antrodiella citrinella

Class: Sulfur metabolism. Proteins placed by automatic annotation (unreviewed entries).

Member: sulfate adenylyltransferase (EC 2.7.7.4). Genes: MET3 (EUX98_g7772, A0A4S4MMK1)
  sulfate + ATP + H(+) = adenosine 5'-phosphosulfate + diphosphate [RHEA:18133]
